# Protein translocation > endoplasmic reticulum > co-translational insertion system > SRP (signal recognition particle) complex

Organism: Trochodendron aralioides
Source: MapMan bin assignment (PLAZA 5.0)

Protein translocation > endoplasmic reticulum > co-translational insertion system > SRP (signal recognition particle) complex > component SRP19 (2):
- TAR629G3462
- TAR636G2254

Protein translocation > endoplasmic reticulum > co-translational insertion system > SRP (signal recognition particle) complex > component SRP72 (5):
- TAR622G0255
- TAR622G0547
- TAR374G0928
- TAR374G1267
- TAR622G1358

Protein translocation > endoplasmic reticulum > co-translational insertion system > SRP (signal recognition particle) complex > component SRP9 (3):
- TAR365G0879
- TAR633G1352
- TAR636G2640

Protein translocation > endoplasmic reticulum > co-translational insertion system > SRP (signal recognition particle) complex > component SRP14 (2):
TAR362G0574, TAR633G1661

Protein translocation > endoplasmic reticulum > co-translational insertion system > SRP (signal recognition particle) complex > component SRP54 (2):
TAR624G0075 TAR636G2203

Protein translocation > endoplasmic reticulum > co-translational insertion system > SRP (signal recognition particle) complex > component SRP68 (2):
TAR374G0799, TAR622G0210

Identifier: 23.3.1.1
Parent bin: Protein translocation > endoplasmic reticulum > co-translational insertion system
Child terms with annotated genes: Protein translocation > endoplasmic reticulum > co-translational insertion system > SRP (signal recognition particle) complex > component SRP19 (2); Protein translocation > endoplasmic reticulum > co-translational insertion system > SRP (signal recognition particle) complex > component SRP72 (5); Protein translocation > endoplasmic reticulum > co-translational insertion system > SRP (signal recognition particle) complex > component SRP9 (3); Protein translocation > endoplasmic reticulum > co-translational insertion system > SRP (signal recognition particle) complex > component SRP14 (2); Protein translocation > endoplasmic reticulum > co-translational insertion system > SRP (signal recognition particle) complex > component SRP54 (2); Protein translocation > endoplasmic reticulum > co-translational insertion system > SRP (signal recognition particle) complex > component SRP68 (2)
